One subsystem of EMBL GEMs Psychromonas ossibalaenae ATCC BAA 1528 JAMM 0738, a genome-scale metabolic model of Psychromonas ossibalaenae ATCC BAA 1528 JAMM 0738: 50 reactions and 35 genes.
The model file names no subsystems; reactions are grouped by the subsystem or pathway that their identifiers have in BiGG, VMH, KEGG or MetaCyc, so a group may be only a fragment of its pathway.

1. 3-deoxy -D-manno-octulosonic -acid 8-phosphate synthase, EC 2.5.1.55
   D-Arabinose 5-phosphate + H2O + Phosphoenolpyruvate → 3-Deoxy-D-manno-octulosonate 8-phosphate + Phosphate  (cytosol)
   Genes: WP_019613772.1 or WP_019615070.1

2. 3-deoxy-manno-octulosonate-8-phosphatase, EC 3.1.3.45
   H2O + 3-Deoxy-D-manno-octulosonate 8-phosphate → 3-Deoxy-D-manno-2-octulosonate + Phosphate  (cytosol)
   Genes: WP_019614384.1

3. 3-deoxy-manno-octulosonate cytidylyltransferase, EC 2.7.7.38
   CTP + 3-Deoxy-D-manno-2-octulosonate → CMP-3-deoxy-D-manno-octulosonate + Diphosphate  (cytosol)
   Genes: WP_019613192.1 or WP_019615941.1

4. 3-deoxy-D-manno-octulosonic acid transferase, EC 2.4.99.12
   CMP-3-deoxy-D-manno-octulosonate + 2,3,2'3'-Tetrakis(beta-hydroxymyristoyl)-D-glucosaminyl-1,6-beta-D-glucosamine 1,4'-bisphosphate → CMP + H+ + KDO-lipid IV(A)  (cytosol)
   Genes: WP_019616000.1

5. 3-deoxy-D-manno-octulosonic acid transferase, EC 2.4.99.13
   CMP-3-deoxy-D-manno-octulosonate + KDO-lipid IV(A) → CMP + H+ + KDO(2)-lipid IV(A)  (cytosol)
   Genes: WP_019616000.1

6. Endotoxin Synthesis (lauroyl transferase), EC 2.3.1.241
   Dodecanoyl-ACP (n-C12:0ACP) + KDO(2)-lipid IV(A) → Acyl carrier protein + KDO(2)-lipid IV(A) with laurate  (cytosol)
   Genes: WP_019613576.1

7. UDP-N-acetylglucosamine acyltransferase, EC 2.3.1.129
   (R)-3-Hydroxytetradecanoyl-[acyl-carrier protein] + UDP-N-acetyl-D-glucosamine ⇌ Acyl carrier protein + UDP-3-O-(3-hydroxytetradecanoyl)-N-acetylglucosamine  (cytosol)
   Genes: WP_019613176.1 or (WP_019613176.1 and WP_019613356.1)

8. UDP-3-O-acetylglucosamine deacetylase, EC 3.5.1.108
   H2O + UDP-3-O-(3-hydroxytetradecanoyl)-N-acetylglucosamine → Acetate + UDP-3-O-(3-hydroxytetradecanoyl)-D-glucosamine  (cytosol)
   Genes: WP_019615024.1

9. UDP-3-O-(3-hydroxymyristoyl)glucosamine acyltransferase, EC 2.3.1.191
   (R)-3-Hydroxytetradecanoyl-[acyl-carrier protein] + UDP-3-O-(3-hydroxytetradecanoyl)-D-glucosamine → Acyl carrier protein + H+ + UDP-2,3-bis(3-hydroxytetradecanoyl)glucosamine  (cytosol)
   Genes: WP_019613178.1

10. Lipid A disaccaride synthase, EC 2.4.1.182
   2,3-Bis(3-hydroxytetradecanoyl)-beta-D-glucosaminyl 1-phosphate + UDP-2,3-bis(3-hydroxytetradecanoyl)glucosamine → H+ + Lipid A Disaccharide + UDP  (cytosol)
   Genes: WP_019613175.1

11. Tetraacyldisaccharide 4'kinase, EC 2.7.1.130
   ATP + Lipid A Disaccharide → ADP + H+ + 2,3,2'3'-Tetrakis(beta-hydroxymyristoyl)-D-glucosaminyl-1,6-beta-D-glucosamine 1,4'-bisphosphate  (cytosol)
   Genes: WP_019615939.1

12. UDP-sugar hydrolase, EC 3.6.1.54
   H2O + UDP-2,3-bis(3-hydroxytetradecanoyl)glucosamine → 2 H+ + 2,3-Bis(3-hydroxytetradecanoyl)-beta-D-glucosaminyl 1-phosphate + UMP  (cytosol)
   Genes: WP_019613125.1 or WP_019613406.1

13. Endotoxin Synthesis (myristoyl transferase), EC 2.3.1.243
   KDO(2)-lipid IV(A) with laurate + Myristoyl-ACP (n-C14:0ACP) → Acyl carrier protein + KDO(2)-lipid (A)  (cytosol)
   Genes: WP_019614487.1

14. Heptosyltransferase I (LPS core synthesis), EC 2.4
   ADP-L-glycero-D-manno-heptose + KDO(2)-lipid (A) → ADP + H+ + Heptosyl-kdo2-lipidA  (cytosol)

15. Heptosyltransferase II (LPS core synthesis), EC 2
   ADP-L-glycero-D-manno-heptose + Heptosyl-kdo2-lipidA → ADP + H+ + Heptosyl-heptosyl-kdo2-lipidA  (cytosol)
   Genes: WP_019615997.1 or WP_033298524.1

16. Glucosyltransferase (LPS core synthesis) (glucosyl-(1->4Hep1)-heptosyl-(1->3)-heptosyl-(1->5)-kdo2-lipidA)
   Heptosyl-heptosyl-kdo2-lipidA + UDPglucose → H+ + UDP + Glucosyl-heptosyl-heptosyl-kdo2-lipidA  (cytosol)
   Genes: WP_019615996.1

17. Heptosyltransferase (LPS core synthesis) (heptosyl-(1->3Hep2)-glucosyl-(1->4Hep1)-heptosyl-(1->3)-heptosyl-(1->5)-kdo2-lipidA)
   ADP-L-glycero-D-manno-heptose + Glucosyl-heptosyl-heptosyl-kdo2-lipidA → ADP + H+ + Heptosyl-glucosyl-heptosyl-heptosyl-kdo2-lipidA  (cytosol)

18. Geobacter metallireucens modelified lipid A transport via ABC system (periplasm)
   ATP [cytosol] + H2O [cytosol] + Heptosyl-glucosyl-heptosyl-heptosyl-kdo2-lipidA [cytosol] → ADP [cytosol] + H+ [cytosol] + Phosphate [cytosol] + Heptosyl-glucosyl-heptosyl-heptosyl-kdo2-lipidA [periplasm]
   Genes: WP_019616327.1

19. 4-amino-4-deoxy-L-arabinotransferase (LPS lipid A modification, periplasmic face of membrane))
   Undecaprenyl phosphate-4-amino-4-deoxy-L-arabinose + Heptosyl-glucosyl-heptosyl-heptosyl-kdo2-lipidA → Undecaprenyl phosphate + 4-Amino-4-deoxy-L-arabinose modified core oligosaccharide lipid A (G. metallireducens, variant 1)  (periplasm)
   Genes: WP_019616757.1

20. G. metallireducens core lipid A transport via ABC system (periplasm to extracellular)
   ATP [cytosol] + H2O [cytosol] + 4-Amino-4-deoxy-L-arabinose modified core oligosaccharide lipid A (G. metallireducens, variant 1) [periplasm] → ADP [cytosol] + H+ [cytosol] + Phosphate [cytosol] + 4-Amino-4-deoxy-L-arabinose modified core oligosaccharide lipid A (G. metallireducens, variant 1) [extracellular space]

21. Undecaprenyl phosphate transport (cytoplasm to periplasm)
   Undecaprenyl phosphate [periplasm] → Undecaprenyl phosphate [cytosol]

22. Undecaprenyl phosphate-L-Ara4FN transferase
   Undecaprenyl phosphate + Uridine 5''-diphospho-{beta}-4-deoxy-4-formamido-L-arabinose → Undecaprenyl phosphate-4-amino-4-formyl-L-arabinose + UDP  (cytosol)
   Genes: WP_019616758.1

23. Undecaprenyl phosphate-L-Ara4FN formylase
   H2O + Undecaprenyl phosphate-4-amino-4-formyl-L-arabinose → Formate + Undecaprenyl phosphate-4-amino-4-deoxy-L-arabinose  (cytosol)

24. Transport (cytoplasm to periplasm)
   Undecaprenyl phosphate-4-amino-4-deoxy-L-arabinose [cytosol] → Undecaprenyl phosphate-4-amino-4-deoxy-L-arabinose [periplasm]

25. LPS heptose kinase I (LPS core synthesis)
   ATP + Heptosyl-heptosyl-kdo2-lipidA → ADP + H+ + Phospho-heptosyl-heptosyl-kdo2-lipidA  (cytosol)

26. Heptosyltransferase III (LPS core synthesis)
   ADP-L-glycero-D-manno-heptose + Phospho-heptosyl-heptosyl-kdo2-lipidA → ADP + H+ + Heptosyl-phospho-heptosyl-heptosyl-kdo2-lipidA  (cytosol)
   Genes: WP_083938556.1

27. LPS heptose kinase II (LPS core synthesis)
   ATP + Heptosyl-phospho-heptosyl-heptosyl-kdo2-lipidA → ADP + H+ + Phospho-heptosyl-phospho-heptosyl-heptosyl-kdo2-lipidA  (cytosol)

28. 3-deoxy-D-manno-octulosonic acid transferase III (LPS core biosynthesis)
   CMP-3-deoxy-D-manno-octulosonate + Phospho-heptosyl-phospho-heptosyl-heptosyl-kdo2-lipidA → CMP + H+ + Kdo-phospho-heptosyl-phospho-heptosyl-heptosyl-kdo2-lipidA  (cytosol)

29. Rhamnosyltransferase I (LPS core biosynthesis)
   DTDP-L-rhamnose + Kdo-phospho-heptosyl-phospho-heptosyl-heptosyl-kdo2-lipidA → DTDP + H+ + Inner core oligosaccharide lipid A (E coli)  (cytosol)

30. Glucosyltransferase I (LPS core synthesis)
   Inner core oligosaccharide lipid A (E coli) + UDPglucose → Glucosyl-inner core oligosaccharide lipid A + H+ + UDP  (cytosol)
   Genes: WP_019615915.1

31. Galactosyltransferase I (LPS core synthesis)
   Glucosyl-inner core oligosaccharide lipid A + UDPglucose → Galactosyl-glucosyl-inner core oligosaccharide lipid A + H+ + UDP  (cytosol)

32. Glucosyltransferase II (LPS core synthesis)
   Galactosyl-glucosyl-inner core oligosaccharide lipid A + UDPglucose → Glucosyl-galactosyl-glucosyl-inner core oligosaccharide lipid A + H+ + UDP  (cytosol)

33. Glucosyltransferase III (LPS core synthesis)
   Glucosyl-galactosyl-glucosyl-inner core oligosaccharide lipid A + UDPglucose → Glucosyl-glucosyl-galactosyl-glucosyl-inner core oligosaccharide lipid A + H+ + UDP  (cytosol)

34. Heptosyltransferase IV (LPS core synthesis), EC 2.4.1.56
   ADP-L-glycero-D-manno-heptose + Glucosyl-glucosyl-galactosyl-glucosyl-inner core oligosaccharide lipid A → ADP + Core oligosaccharide lipid A + H+  (cytosol)
   Genes: WP_019616001.1

35. Core oligosaccharide lipid A transport via ABC system (periplasm)
   ATP [cytosol] + Core oligosaccharide lipid A [cytosol] + H2O [cytosol] → ADP [cytosol] + H+ [cytosol] + Phosphate [cytosol] + Core oligosaccharide lipid A [periplasm]
   Genes: WP_019615938.1

36. Core oligosaccharide lipid A transport via vector (periplasm to extracellular)
   Core oligosaccharide lipid A [periplasm] → Core oligosaccharide lipid A [extracellular space]

37. Lipid A transport via ABC system (periplasm)
   ATP [cytosol] + H2O [cytosol] + KDO(2)-lipid (A) [cytosol] → ADP [cytosol] + H+ [cytosol] + Phosphate [cytosol] + KDO(2)-lipid (A) [periplasm]
   Genes: WP_019615938.1 or WP_019616327.1

38. Lipid A transport via vector (periplasm to extracellular)
   KDO(2)-lipid (A) [periplasm] → KDO(2)-lipid (A) [extracellular space]

39. Endotoxin Synthesis (palmitoleoyl ACP)
   Cis-hexadec-9-enoyl-[acyl-carrier protein] (n-C16:1) + KDO(2)-lipid IV(A) → Acyl carrier protein + KDO(2)-lipid IV(A) with palmitoleoyl  (cytosol)

40. Endotoxin Synthesis (myristoyl transferase)
   KDO(2)-lipid IV(A) with palmitoleoyl + Myristoyl-ACP (n-C14:0ACP) → Acyl carrier protein + Cold adapted KDO(2)-lipid (A)  (cytosol)
   Genes: WP_019614487.1

41. Lipid (cold) A transport via ABC system (periplasm)
   ATP [cytosol] + H2O [cytosol] + Cold adapted KDO(2)-lipid (A) [cytosol] → ADP [cytosol] + H+ [cytosol] + Phosphate [cytosol] + Cold adapted KDO(2)-lipid (A) [periplasm]
   Genes: WP_019615938.1

42. Cold lipid A transport via vector (periplasm to extracellular)
   Cold adapted KDO(2)-lipid (A) [periplasm] → Cold adapted KDO(2)-lipid (A) [extracellular space]

43. Sedoheptulose 7-phosphate isomerase, EC 5.3.1.28
   Sedoheptulose 7-phosphate → D-Glycero-D-manno-heptose 7-phosphate  (cytosol)
   Genes: WP_019615970.1 or WP_019616361.1 or WP_026339335.1

44. D-glycero-D-manno-heptose 7-phosphate kinase
   ATP + D-Glycero-D-manno-heptose 7-phosphate → ADP + D-Glycero-D-manno-heptose 1,7-bisphosphate + H+  (cytosol)
   Genes: WP_019616155.1

45. D-glycero-D-manno-heptose 1,7-bisphosphate phosphatase
   D-Glycero-D-manno-heptose 1,7-bisphosphate + H2O → D-Glycero-D-manno-heptose 1-phosphate + Phosphate  (cytosol)
   Genes: WP_019616241.1

46. D-glycero-D-manno-hepose 1-phosphate adenyltransferase, EC 2.7.7.70
   ATP + D-Glycero-D-manno-heptose 1-phosphate + H+ → ADP-D-glycero-D-manno-heptose + Diphosphate  (cytosol)
   Genes: WP_019616155.1

47. ADP-D-glycero-D-manno-heptose epimerase, EC 5.1.3.20
   ADP-D-glycero-D-manno-heptose → ADP-L-glycero-D-manno-heptose  (cytosol)
   Genes: WP_019616006.1

48. UDP-glucuronate C-4'' decarboxylase, EC 1.1.1.305
   NAD+ + UDP-D-glucuronate → CO2 + NADH + UDP-4-keto-pyranose  (cytosol)
   Genes: WP_019613211.1 or WP_019613214.1

49. UDP-4''-ketopentose:UDP-4-amino-4-deoxy-L-arabinose aminotransferase, EC 2.6.1.87
   L-Glutamate + UDP-4-keto-pyranose ⇌ 2-Oxoglutarate + Uridine 5''-diphospho-{beta}-4-deoxy-4-amino-L-arabinose  (cytosol)
   Genes: WP_019613205.1

50. UDP-L-Ara4N formyltransferase, EC 2.1.2.13
   10-Formyltetrahydrofolate + Uridine 5''-diphospho-{beta}-4-deoxy-4-amino-L-arabinose → H+ + 5,6,7,8-Tetrahydrofolate + Uridine 5''-diphospho-{beta}-4-deoxy-4-formamido-L-arabinose  (cytosol)
   Genes: WP_019613211.1 or WP_019613214.1

Subsystem: Lipopolysaccharide Biosynthesis / Recycling